L-kynurenine degradation in Ceyx cyanopectus

Class: Amino-acid degradation. Proteins placed by automatic annotation (unreviewed entries).

Sub-pathway: kynurenate from L-kynurenine
Step 1 of 2: kynurenine--oxoglutarate transaminase (EC 2.6.1.7); cysteine-S-conjugate beta-lyase (EC 4.4.1.13); kynurenine--glyoxylate transaminase (EC 2.6.1.63). Genes: Kyat3 (CEYCYA_R01800, A0A7L4MZL3)
  L-kynurenine + 2-oxoglutarate = kynurenate + L-glutamate + H2O [RHEA:65560]
  an S-substituted L-cysteine + H2O = a thiol + pyruvate + NH4(+) [RHEA:18121]
  L-kynurenine + glyoxylate = kynurenate + glycine + H2O [RHEA:65896]
  3-hydroxy-L-kynurenine + glyoxylate = xanthurenate + glycine + H2O [RHEA:65900]
